Autophagy - yeast in Kluyveromyces marxianus
Subsystem of ecModel_batch_curated (Yeast-Species-GEMs, ec_Kluyveromyces_marxianus_GEM), a genome-scale metabolic model of Kluyveromyces marxianus. It holds 28 reactions and 10 genes.

1. serine palmitotransferase, EC 2.3.1.50
   L-serine + palmitoyl-CoA => 3-ketosphinganine + CO2 + CoA  (endoplasmic reticulum)
   Genes: LCB2 and LCB1

2. PI 3-P phosphatase (1-16:0, 2-16:1), cytoplasm, EC 3.1.3.-, 3.1.3.36, 3.1.3.64
   H2O + 1-phosphatidyl-1D-myo-inositol 3-phosphate (1-16:0, 2-16:1) => phosphate + 1-phosphatidyl-1D-myo-inositol (1-16:0, 2-16:1)  (cytoplasm)
   Genes: YMR1 or INP52 or INP53

3. PI 3-P phosphatase (1-16:1, 2-16:1), cytoplasm, EC 3.1.3.-, 3.1.3.36, 3.1.3.64
   H2O + 1-phosphatidyl-1D-myo-inositol 3-phosphate (1-16:1, 2-16:1) => phosphate + 1-phosphatidyl-1D-myo-inositol (1-16:1, 2-16:1)  (cytoplasm)
   Genes: YMR1 or INP52 or INP53

4. PI 3-P phosphatase (1-18:0, 2-16:1), cytoplasm, EC 3.1.3.-, 3.1.3.36, 3.1.3.64
   H2O + 1-phosphatidyl-1D-myo-inositol 3-phosphate (1-18:0, 2-16:1) => phosphate + 1-phosphatidyl-1D-myo-inositol (1-18:0, 2-16:1)  (cytoplasm)
   Genes: YMR1 or INP52 or INP53

5. PI 3-P phosphatase (1-18:1, 2-16:1), cytoplasm, EC 3.1.3.-, 3.1.3.36, 3.1.3.64
   H2O + 1-phosphatidyl-1D-myo-inositol 3-phosphate (1-18:1, 2-16:1) => phosphate + 1-phosphatidyl-1D-myo-inositol (1-18:1, 2-16:1)  (cytoplasm)
   Genes: YMR1 or INP52 or INP53

6. PI 3-P phosphatase (1-16:0, 2-18:1), cytoplasm, EC 3.1.3.-, 3.1.3.36, 3.1.3.64
   H2O + 1-phosphatidyl-1D-myo-inositol 3-phosphate (1-16:0, 2-18:1) => phosphate + 1-phosphatidyl-1D-myo-inositol (1-16:0, 2-18:1)  (cytoplasm)
   Genes: YMR1 or INP52 or INP53

7. PI 3-P phosphatase (1-16:1, 2-18:1), cytoplasm, EC 3.1.3.-, 3.1.3.36, 3.1.3.64
   H2O + 1-phosphatidyl-1D-myo-inositol 3-phosphate (1-16:1, 2-18:1) => phosphate + 1-phosphatidyl-1D-myo-inositol (1-16:1, 2-18:1)  (cytoplasm)
   Genes: YMR1 or INP52 or INP53

8. PI 3-P phosphatase (1-18:0, 2-18:1), cytoplasm, EC 3.1.3.-, 3.1.3.36, 3.1.3.64
   H2O + 1-phosphatidyl-1D-myo-inositol 3-phosphate (1-18:0, 2-18:1) => phosphate + 1-phosphatidyl-1D-myo-inositol (1-18:0, 2-18:1)  (cytoplasm)
   Genes: YMR1 or INP52 or INP53

9. PI 3-P phosphatase (1-18:1, 2-18:1), cytoplasm, EC 3.1.3.-, 3.1.3.36, 3.1.3.64
   H2O + 1-phosphatidyl-1D-myo-inositol 3-phosphate (1-18:1, 2-18:1) => phosphate + 1-phosphatidyl-1D-myo-inositol (1-18:1, 2-18:1)  (cytoplasm)
   Genes: YMR1 or INP52 or INP53

10. L-aspartate transport
   H+ [vacuole] + L-asparagine [vacuole] => H+ [cytoplasm] + L-asparagine [cytoplasm]
   Genes: AVT3 or AVT4

11. L-glutamine transport
   H+ [vacuole] + L-glutamine [vacuole] => H+ [cytoplasm] + L-glutamine [cytoplasm]
   Genes: AVT3 or AVT4

12. 4PP-IP5 pyrophosphorylation to 4,5-PP2-IP4 (No1)
   4-diphospho-1D-myo-inositol pentakisphosphate + ATP + 2 H+ + 7.8468e-07 prot_W0TB92 => 4,5-bis(diphospho)-1D-myo-inositol tetrakisphosphate + ADP + H2O  (cytoplasm)
   Genes: KCS1

13. 5-diphosphoinositol-1,2,3,4,6-pentakisphosphate synthase (No1)
   ATP + H+ + myo-inositol hexakisphosphate + 7.8468e-07 prot_W0TB92 => 5-diphospho-1D-myo-inositol pentakisphosphate + ADP  (cytoplasm)
   Genes: KCS1

14. 6PP-IP5 pyrophosphorylation to 5,6-PP2-IP4 (No1)
   6-diphospho-1D-myo-inositol pentakisphosphate + ATP + 2 H+ + 7.8468e-07 prot_W0TB92 => 5,6-bis(diphospho)-1D-myo-inositol tetrakisphosphate + ADP + H2O  (cytoplasm)
   Genes: KCS1

15. diphosphoinositol-1,3,4,6-tetrakisphosphate synthase (No1)
   ATP + 5 H+ + myo-inositol 1,3,4,5,6-pentakisphosphate + 2 phosphate + 7.8468e-07 prot_W0TB92 => 5,6-bis(diphospho)-1D-myo-inositol tetrakisphosphate + ADP + 2 H2O  (cytoplasm)
   Genes: KCS1

16. inositol-1,4,5-triphosphate 6-kinase, nucleus (No1)
   1D-myo-inositol 1,4,5-trisphosphate [nucleus] + ATP [nucleus] + H+ [nucleus] + 7.8468e-07 prot_W0TCN9 [cytoplasm] => 1D-myo-inositol 1,4,5,6-tetrakisphosphate [nucleus] + ADP [nucleus]
   Genes: ARG82

17. inositol-1,4,5,6- tetrakisphosphate 3-kinase, nucleus (No1)
   1D-myo-inositol 1,4,5,6-tetrakisphosphate [nucleus] + ATP [nucleus] + H+ [nucleus] + 7.8468e-07 prot_W0TCN9 [cytoplasm] => ADP [nucleus] + myo-inositol 1,3,4,5,6-pentakisphosphate [nucleus]
   Genes: ARG82

18. inositol-1,4,5-trisphosphate 3-kinase, nucleus (No1)
   1D-myo-inositol 1,4,5-trisphosphate [nucleus] + ATP [nucleus] + H+ [nucleus] + 7.8468e-07 prot_W0TCN9 [cytoplasm] => 1D-myo-inositol 1,3,4,5-tetrakisphosphate [nucleus] + ADP [nucleus]
   Genes: ARG82

19. inositol-1,3,4,5-triphosphate 6-kinase, nucleus (No1)
   1D-myo-inositol 1,3,4,5-tetrakisphosphate [nucleus] + ATP [nucleus] + H+ [nucleus] + 7.8468e-07 prot_W0TCN9 [cytoplasm] => ADP [nucleus] + myo-inositol 1,3,4,5,6-pentakisphosphate [nucleus]
   Genes: ARG82

20. L-isoleucine transport
   L-isoleucine [vacuole] => L-isoleucine [cytoplasm]
   Genes: ATG22

21. L-isoleucine transport (reversible)
   L-isoleucine [cytoplasm] => L-isoleucine [vacuole]
   Genes: ATG22

22. L-isoleucine transport
   H+ [vacuole] + L-isoleucine [vacuole] => H+ [cytoplasm] + L-isoleucine [cytoplasm]
   Genes: AVT3 or AVT4

23. L-leucine transport, vacuoluar
   L-leucine [vacuole] => L-leucine [cytoplasm]
   Genes: ATG22

24. L-leucine transport, vacuoluar (reversible)
   L-leucine [cytoplasm] => L-leucine [vacuole]
   Genes: ATG22

25. L-leucine transport, vacuoluar
   H+ [vacuole] + L-leucine [vacuole] => H+ [cytoplasm] + L-leucine [cytoplasm]
   Genes: AVT3 or AVT4

26. L-tyrosine transport
   L-tyrosine [vacuole] => L-tyrosine [cytoplasm]
   Genes: ATG22

27. L-tyrosine transport (reversible)
   L-tyrosine [cytoplasm] => L-tyrosine [vacuole]
   Genes: ATG22

28. L-tyrosine transport
   H+ [vacuole] + L-tyrosine [vacuole] => H+ [cytoplasm] + L-tyrosine [cytoplasm]
   Genes: AVT3 or AVT4

Genes: LCB2, LCB1, YMR1, INP52, INP53, AVT3, AVT4, ATG22, KCS1, ARG82